Organism: Leuconostoc carnosum JB16. Proteins placed by automatic annotation (unreviewed entries).

Sub-pathway: 5,6,7,8-tetrahydrofolate from 7,8-dihydrofolate
Step 1 of 1: dihydrofolate reductase (EC 1.5.1.3). Genes: C270_04590 (K0D7F2)
  (6S)-5,6,7,8-tetrahydrofolate + NADP(+) = 7,8-dihydrofolate + NADPH + H(+) [RHEA:15009]

Pathway: tetrahydrofolate biosynthesis (cofactor biosynthesis) in Leuconostoc carnosum JB16.
